Protein biosynthesis > organelle machinery > mitochondrial ribosome > small ribosomal subunit proteome > component mtRPS5
Secale cereale, MapMan bin assignment (PLAZA 5.0)

Identifier: 17.7.1.2.4
Parent bin: Protein biosynthesis > organelle machinery > mitochondrial ribosome > small ribosomal subunit proteome

Genes assigned to this bin (2):
- GWHGASIY035926
- GWHGASIY035929
